Organism: Nonomuraea wenchangensis. Proteins placed by automatic annotation (unreviewed entries).

Sub-pathway: phosphatidylethanolamine from CDP-diacylglycerol
Step 2 of 2: phosphatidylserine decarboxylase (EC 4.1.1.65). Genes: psd (SAMN05421811_11022, A0A1I0KWQ9)
  a 1,2-diacyl-sn-glycero-3-phospho-L-serine + H(+) = a 1,2-diacyl-sn-glycero-3-phosphoethanolamine + CO2 [RHEA:20828]

Pathway: phosphatidylethanolamine biosynthesis (phospholipid metabolism) in Nonomuraea wenchangensis.
